Organism: Solanum lycopersicum
Source: MapMan bin assignment (PLAZA 5.0)

Genes assigned to this bin (1):
- LOC101244924 (SNI1-like protein)

MapMan bin: External stimuli response > pathogen > defense mechanisms > systemic acquired resistance (SAR) > regulatory protein (SNI1)
Identifier: 26.9.3.1.3
Parent bin: External stimuli response > pathogen > defense mechanisms > systemic acquired resistance (SAR)
